# Fatty acid degradation - Phodopus roborovskii (desert hamster)
KEGG pathway prob00071
Organism: Phodopus roborovskii (desert hamster) (Eukaryotes > Animals > Mammals > Rodents)
Derived from the reference map by orthology, which does not show that the pathway is active here.
Class: Metabolism > Lipid metabolism

beta-Oxidation (module M00087, complete in this genome)
(1) Palmitoyl-CoA => trans-Hexadec-2-enoyl-CoA. Palmitoyl-CoA + FAD <=> trans-Hexadec-2-enoyl-CoA + FADH2 (R01279, EC 1.3.3.6, 1.3.8.7, 1.3.8.8, 1.3.8.9). Catalysed by acyl-CoA oxidase: Acox1 (127219391), Acox3 (127233660); acyl-CoA dehydrogenase: Acadm (127230347); long-chain-acyl-CoA dehydrogenase: Acadl (127226397); very long chain acyl-CoA dehydrogenase: Acadvl (127219014).
(2) trans-Hexadec-2-enoyl-CoA <=> (S)-3-Hydroxyhexadecanoyl-CoA. (S)-3-Hydroxyhexadecanoyl-CoA <=> trans-Hexadec-2-enoyl-CoA + H2O (R04738, EC 4.2.1.17). Catalysed by enoyl-CoA hydratase: Echs1 (127228504); enoyl-CoA hydratase / 3-hydroxyacyl-CoA dehydrogenase / 3,2-trans-enoyl-CoA isomerase: Ehhadh (127226986); enoyl-CoA hydratase / long-chain 3-hydroxyacyl-CoA dehydrogenase: Hadha (127220059).
(3) (S)-3-Hydroxyhexadecanoyl-CoA <=> 3-Oxopalmitoyl-CoA. (S)-3-Hydroxyhexadecanoyl-CoA + NAD+ <=> 3-Oxopalmitoyl-CoA + NADH + H+ (R04737, EC 1.1.1.211, 1.1.1.35). Catalysed by 3-hydroxyacyl-CoA dehydrogenase: 127217430, Hadh (127223027); enoyl-CoA hydratase / 3-hydroxyacyl-CoA dehydrogenase / 3,2-trans-enoyl-CoA isomerase: Ehhadh; enoyl-CoA hydratase / long-chain 3-hydroxyacyl-CoA dehydrogenase: Hadha.
(4) 3-Oxopalmitoyl-CoA <=> Tetradecanoyl-CoA + Acetyl-CoA. Tetradecanoyl-CoA + Acetyl-CoA <=> CoA + 3-Oxopalmitoyl-CoA (R03991, EC 2.3.1.16). Catalysed by acetyl-CoA acyltransferase 2: Acaa2 (127234357); acetyl-CoA acyltransferase: Hadhb (127220060); acetyl-CoA acyltransferase 1: 127235072, 127235114.
(5) Tetradecanoyl-CoA => trans-Tetradec-2-enoyl-CoA. Tetradecanoyl-CoA + FAD <=> trans-Tetradec-2-enoyl-CoA + FADH2 (R03990, EC 1.3.3.6, 1.3.8.7, 1.3.8.8, 1.3.8.9). Catalysed by acyl-CoA oxidase: Acox1, Acox3; acyl-CoA dehydrogenase: Acadm; long-chain-acyl-CoA dehydrogenase: Acadl; very long chain acyl-CoA dehydrogenase: Acadvl.
(6) trans-Tetradec-2-enoyl-CoA <=> (S)-3-Hydroxytetradecanoyl-CoA. (S)-3-Hydroxytetradecanoyl-CoA <=> trans-Tetradec-2-enoyl-CoA + H2O (R04740, EC 4.2.1.17). Catalysed by enoyl-CoA hydratase: Echs1; enoyl-CoA hydratase / 3-hydroxyacyl-CoA dehydrogenase / 3,2-trans-enoyl-CoA isomerase: Ehhadh; enoyl-CoA hydratase / long-chain 3-hydroxyacyl-CoA dehydrogenase: Hadha.
(7) (S)-3-Hydroxytetradecanoyl-CoA <=> 3-Oxotetradecanoyl-CoA. (S)-3-Hydroxytetradecanoyl-CoA + NAD+ <=> 3-Oxotetradecanoyl-CoA + NADH (R04739, EC 1.1.1.211, 1.1.1.35). Catalysed by 3-hydroxyacyl-CoA dehydrogenase: 127217430, Hadh; enoyl-CoA hydratase / 3-hydroxyacyl-CoA dehydrogenase / 3,2-trans-enoyl-CoA isomerase: Ehhadh; enoyl-CoA hydratase / long-chain 3-hydroxyacyl-CoA dehydrogenase: Hadha.
(8) 3-Oxotetradecanoyl-CoA <=> Lauroyl-CoA + Acetyl-CoA. Lauroyl-CoA + Acetyl-CoA <=> CoA + 3-Oxotetradecanoyl-CoA (R03858, EC 2.3.1.16). Catalysed by acetyl-CoA acyltransferase 2: Acaa2; acetyl-CoA acyltransferase: Hadhb; acetyl-CoA acyltransferase 1: 127235072, 127235114.
(9) Lauroyl-CoA => 2-trans-Dodecenoyl-CoA. Lauroyl-CoA + FAD <=> 2-trans-Dodecenoyl-CoA + FADH2 (R03857, EC 1.3.3.6, 1.3.8.7, 1.3.8.8). Catalysed by acyl-CoA oxidase: Acox1, Acox3; acyl-CoA dehydrogenase: Acadm; long-chain-acyl-CoA dehydrogenase: Acadl.
(10) 2-trans-Dodecenoyl-CoA <=> (S)-3-Hydroxydodecanoyl-CoA. (S)-3-Hydroxydodecanoyl-CoA <=> 2-trans-Dodecenoyl-CoA + H2O (R04170, EC 4.2.1.17). Catalysed by enoyl-CoA hydratase: Echs1; enoyl-CoA hydratase / 3-hydroxyacyl-CoA dehydrogenase / 3,2-trans-enoyl-CoA isomerase: Ehhadh; enoyl-CoA hydratase / long-chain 3-hydroxyacyl-CoA dehydrogenase: Hadha.
(11) (S)-3-Hydroxydodecanoyl-CoA <=> 3-Oxododecanoyl-CoA. (S)-3-Hydroxydodecanoyl-CoA + NAD+ <=> 3-Oxododecanoyl-CoA + NADH + H+ (R04741, EC 1.1.1.211, 1.1.1.35). Catalysed by 3-hydroxyacyl-CoA dehydrogenase: 127217430, Hadh; enoyl-CoA hydratase / 3-hydroxyacyl-CoA dehydrogenase / 3,2-trans-enoyl-CoA isomerase: Ehhadh; enoyl-CoA hydratase / long-chain 3-hydroxyacyl-CoA dehydrogenase: Hadha.
(12) 3-Oxododecanoyl-CoA <=> Decanoyl-CoA + Acetyl-CoA. Decanoyl-CoA + Acetyl-CoA <=> CoA + 3-Oxododecanoyl-CoA (R04742, EC 2.3.1.16). Catalysed by acetyl-CoA acyltransferase 2: Acaa2; acetyl-CoA acyltransferase: Hadhb; acetyl-CoA acyltransferase 1: 127235072, 127235114.
(13) Decanoyl-CoA => trans-Dec-2-enoyl-CoA. Decanoyl-CoA + FAD <=> trans-Dec-2-enoyl-CoA + FADH2 (R04754, EC 1.3.3.6, 1.3.8.7, 1.3.8.8). Catalysed by acyl-CoA oxidase: Acox1, Acox3; acyl-CoA dehydrogenase: Acadm; long-chain-acyl-CoA dehydrogenase: Acadl.
(14) trans-Dec-2-enoyl-CoA <=> (S)-Hydroxydecanoyl-CoA. (S)-Hydroxydecanoyl-CoA <=> trans-Dec-2-enoyl-CoA + H2O (R04744, EC 4.2.1.17). Catalysed by enoyl-CoA hydratase: Echs1; enoyl-CoA hydratase / 3-hydroxyacyl-CoA dehydrogenase / 3,2-trans-enoyl-CoA isomerase: Ehhadh; enoyl-CoA hydratase / long-chain 3-hydroxyacyl-CoA dehydrogenase: Hadha.
(15) (S)-Hydroxydecanoyl-CoA <=> 3-Oxodecanoyl-CoA. (S)-Hydroxydecanoyl-CoA + NAD+ <=> 3-Oxodecanoyl-CoA + NADH + H+ (R04743, EC 1.1.1.211, 1.1.1.35). Catalysed by 3-hydroxyacyl-CoA dehydrogenase: 127217430, Hadh; enoyl-CoA hydratase / 3-hydroxyacyl-CoA dehydrogenase / 3,2-trans-enoyl-CoA isomerase: Ehhadh; enoyl-CoA hydratase / long-chain 3-hydroxyacyl-CoA dehydrogenase: Hadha.
(16) 3-Oxodecanoyl-CoA <=> Octanoyl-CoA + Acetyl-CoA. Octanoyl-CoA + Acetyl-CoA <=> CoA + 3-Oxodecanoyl-CoA (R03778, EC 2.3.1.16). Catalysed by acetyl-CoA acyltransferase 2: Acaa2; acetyl-CoA acyltransferase: Hadhb; acetyl-CoA acyltransferase 1: 127235072, 127235114.
(17) Octanoyl-CoA => trans-Oct-2-enoyl-CoA. Octanoyl-CoA + FAD <=> trans-Oct-2-enoyl-CoA + FADH2 (R03777, EC 1.3.3.6, 1.3.8.7, 1.3.8.8). Catalysed by acyl-CoA oxidase: Acox1, Acox3; acyl-CoA dehydrogenase: Acadm; long-chain-acyl-CoA dehydrogenase: Acadl.
(18) trans-Oct-2-enoyl-CoA <=> (S)-3-Hydroxyoctanoyl-CoA. (S)-3-Hydroxyoctanoyl-CoA <=> trans-Oct-2-enoyl-CoA + H2O (R04746, EC 4.2.1.17). Catalysed by enoyl-CoA hydratase: Echs1; enoyl-CoA hydratase / 3-hydroxyacyl-CoA dehydrogenase / 3,2-trans-enoyl-CoA isomerase: Ehhadh; enoyl-CoA hydratase / long-chain 3-hydroxyacyl-CoA dehydrogenase: Hadha.
(19) (S)-3-Hydroxyoctanoyl-CoA <=> 3-Oxooctanoyl-CoA. (S)-3-Hydroxyoctanoyl-CoA + NAD+ <=> 3-Oxooctanoyl-CoA + NADH + H+ (R04745, EC 1.1.1.211, 1.1.1.35). Catalysed by 3-hydroxyacyl-CoA dehydrogenase: 127217430, Hadh; enoyl-CoA hydratase / 3-hydroxyacyl-CoA dehydrogenase / 3,2-trans-enoyl-CoA isomerase: Ehhadh; enoyl-CoA hydratase / long-chain 3-hydroxyacyl-CoA dehydrogenase: Hadha.
(20) 3-Oxooctanoyl-CoA <=> Hexanoyl-CoA + Acetyl-CoA. Hexanoyl-CoA + Acetyl-CoA <=> CoA + 3-Oxooctanoyl-CoA (R04747, EC 2.3.1.16). Catalysed by acetyl-CoA acyltransferase 2: Acaa2; acetyl-CoA acyltransferase: Hadhb; acetyl-CoA acyltransferase 1: 127235072, 127235114.
(21) Hexanoyl-CoA => trans-Hex-2-enoyl-CoA. Hexanoyl-CoA + FAD <=> trans-Hex-2-enoyl-CoA + FADH2 (R04751, EC 1.3.3.6, 1.3.8.1, 1.3.8.5, 1.3.8.7, 1.3.8.8). Catalysed by acyl-CoA oxidase: Acox1, Acox3; butyryl-CoA dehydrogenase: Acads (127215897); acyl-CoA dehydrogenase: Acadm; long-chain-acyl-CoA dehydrogenase: Acadl; short-chain 2-methylacyl-CoA dehydrogenase: Acadsb (127228447).
(22) trans-Hex-2-enoyl-CoA <=> (S)-Hydroxyhexanoyl-CoA. (S)-Hydroxyhexanoyl-CoA <=> trans-Hex-2-enoyl-CoA + H2O (R04749, EC 4.2.1.17). Catalysed by enoyl-CoA hydratase: Echs1; enoyl-CoA hydratase / 3-hydroxyacyl-CoA dehydrogenase / 3,2-trans-enoyl-CoA isomerase: Ehhadh; enoyl-CoA hydratase / long-chain 3-hydroxyacyl-CoA dehydrogenase: Hadha.
(23) (S)-Hydroxyhexanoyl-CoA <=> 3-Oxohexanoyl-CoA. (S)-Hydroxyhexanoyl-CoA + NAD+ <=> 3-Oxohexanoyl-CoA + NADH + H+ (R04748, EC 1.1.1.211, 1.1.1.35). Catalysed by 3-hydroxyacyl-CoA dehydrogenase: 127217430, Hadh; enoyl-CoA hydratase / 3-hydroxyacyl-CoA dehydrogenase / 3,2-trans-enoyl-CoA isomerase: Ehhadh; enoyl-CoA hydratase / long-chain 3-hydroxyacyl-CoA dehydrogenase: Hadha.
(24) 3-Oxohexanoyl-CoA <=> Butanoyl-CoA + Acetyl-CoA. Acetyl-CoA + Butanoyl-CoA <=> CoA + 3-Oxohexanoyl-CoA (R01177, EC 2.3.1.16, 2.3.1.9). Catalysed by acetyl-CoA C-acetyltransferase: Acat1 (127231748), 127237731, 127237732; acetyl-CoA acyltransferase 2: Acaa2; acetyl-CoA acyltransferase: Hadhb; acetyl-CoA acyltransferase 1: 127235072, 127235114.
(25) Butanoyl-CoA => Crotonoyl-CoA. Butanoyl-CoA + FAD <=> FADH2 + Crotonoyl-CoA (R01175, EC 1.3.3.6, 1.3.8.1, 1.3.8.7). Catalysed by acyl-CoA oxidase: Acox1, Acox3; butyryl-CoA dehydrogenase: Acads; acyl-CoA dehydrogenase: Acadm; short-chain 2-methylacyl-CoA dehydrogenase: Acadsb.
(26) Crotonoyl-CoA <=> (S)-3-Hydroxybutanoyl-CoA. (S)-3-Hydroxybutanoyl-CoA <=> Crotonoyl-CoA + H2O (R03026, EC 4.2.1.17). Catalysed by enoyl-CoA hydratase: Echs1; enoyl-CoA hydratase / 3-hydroxyacyl-CoA dehydrogenase / 3,2-trans-enoyl-CoA isomerase: Ehhadh; enoyl-CoA hydratase / long-chain 3-hydroxyacyl-CoA dehydrogenase: Hadha.
(27) (S)-3-Hydroxybutanoyl-CoA <=> Acetoacetyl-CoA. (S)-3-Hydroxybutanoyl-CoA + NAD+ <=> Acetoacetyl-CoA + NADH + H+ (R01975, EC 1.1.1.35). Catalysed by 3-hydroxyacyl-CoA dehydrogenase: 127217430, Hadh; enoyl-CoA hydratase / 3-hydroxyacyl-CoA dehydrogenase / 3,2-trans-enoyl-CoA isomerase: Ehhadh.
(28) Acetoacetyl-CoA <=> Acetyl-CoA. 2 Acetyl-CoA <=> CoA + Acetoacetyl-CoA (R00238, EC 2.3.1.16, 2.3.1.9). Catalysed by acetyl-CoA C-acetyltransferase: Acat1, 127237731, 127237732; acetyl-CoA acyltransferase 2: Acaa2; acetyl-CoA acyltransferase: Hadhb; acetyl-CoA acyltransferase 1: 127235072, 127235114.

Further reactions
* Hexadecanoic acid <=> Palmitoyl-CoA. ATP + Hexadecanoic acid + CoA <=> AMP + Palmitoyl-CoA + Diphosphate (R01280, EC 6.2.1.3). Catalysed by long-chain-fatty-acid---CoA ligase: Acsl4 (127217133), Acsl6 (127219281), Acsl1 (127220533), Acsl3 (127226487), Acsl5 (127233565); long-chain-fatty-acid---CoA ligase: 127216538, Acsbg2 (127216785), Acsbg1 (127231763).
* L-Palmitoylcarnitine => Palmitoyl-CoA. Palmitoyl-CoA + L-Carnitine <=> CoA + L-Palmitoylcarnitine (R01923, EC 2.3.1.21). Catalysed by carnitine O-palmitoyltransferase 1, liver isoform: Cpt1a (127228604); carnitine O-palmitoyltransferase 2: Cpt2 (127225124); carnitine O-palmitoyltransferase 1, muscle isoform: Cpt1b (127225959); carnitine O-palmitoyltransferase 1, brain isoform: Cpt1c (127213870).
* Glutaryl-CoA => Crotonoyl-CoA. Glutaryl-CoA + FAD <=> FADH2 + Crotonoyl-CoA + CO2 (R02487, EC 1.3.8.6). Catalysed by glutaryl-CoA dehydrogenase: Gcdh (127229903).
* cis,cis-3,6-Dodecadienoyl-CoA <=> trans,cis-Lauro-2,6-dienoyl-CoA (R04756, EC 5.3.3.8). Catalysed by enoyl-CoA hydratase / 3-hydroxyacyl-CoA dehydrogenase / 3,2-trans-enoyl-CoA isomerase: Ehhadh; Delta3-Delta2-enoyl-CoA isomerase: Eci1 (127219565); Delta3-Delta2-enoyl-CoA isomerase: Eci2 (127229344), 127229345.
* Primary alcohol <=> Aldehyde. Primary alcohol + NAD+ <=> Aldehyde + NADH + H+ (R00623, EC 1.1.1.1). Catalysed by S-(hydroxymethyl)glutathione dehydrogenase / alcohol dehydrogenase: Adh5 (127222936); alcohol dehydrogenase 1/7: 127217922, 127222933, 127222934, 127222940, 127222943, 127222945, 127223141; alcohol dehydrogenase 6: 127217025, 127222937; alcohol dehydrogenase 4: 127217125, Adh4 (127222938).
* Aldehyde <=> Fatty acid. Aldehyde + NAD+ + H2O <=> Fatty acid + NADH + H+ (R00631, EC 1.2.1.3). Catalysed by aldehyde dehydrogenase (NAD+): Aldh2 (127216053), Aldh3a2 (127219173), Aldh1b1 (127224628); aldehyde dehydrogenase family 9 member A1: Aldh9a1 (127223537); aldehyde dehydrogenase family 7 member A1: Aldh7a1 (127234058).
* Fatty acid => omega-Hydroxy fatty acid. Fatty acid + Oxygen + [Reduced NADPH---hemoprotein reductase] <=> omega-Hydroxy fatty acid + [Oxidized NADPH---hemoprotein reductase] + H2O (R01348, EC 1.14.14.80). Catalysed by long-chain fatty acid omega-monooxygenase: 127217348, 127223029; long-chain fatty acid omega-monooxygenase: 127225173, 127225174, 127225177, 127225182.

Modules complete in this genome
* beta-Oxidation, acyl-CoA synthesis (M00086)
* beta-Oxidation (M00087)
